Oleoresin monoterpene volatiles biosynthesis

Organism: Sorghum bicolor
Source: Plant Reactome R-SBI-1119593; GO: monoterpene biosynthetic process (GO:0043693)

Inferred computationally, by protein orthology, from the curated rice pathway; names of forms and residue numbers follow that pathway's proteins.

Parent pathway: Secondary metabolism

Steps:

Step 1. (-)-(4S)-limonene synthase
GPP → (-)-limonene + PPi
Location: plastid stroma
Catalyst: (4S)-limonene synthase, (4S)-limonene synthase activity (EC 4.2.3.16)
Where:
  GPP = geranyl diphosphate
  (-)-limonene = (4S)-limonene
  (4S)-limonene synthase = any of LOC8072350, LOC8058221

Participating genes (2): LOC8058221, LOC8072350